Organism: Sequoiadendron giganteum
Source: MapMan bin assignment (PLAZA 5.0)

Subfamily ABCB transporter (38):
SEGI_01071, SEGI_11502, SEGI_01696, SEGI_36494, SEGI_31053, SEGI_36699, SEGI_29259, SEGI_11153, SEGI_04285, SEGI_21452, SEGI_00911, SEGI_37609, SEGI_28727, SEGI_07184, SEGI_18965, SEGI_15971, SEGI_00370, SEGI_30815, SEGI_08181, SEGI_33838, SEGI_10984, SEGI_07761, SEGI_30819, SEGI_33379, SEGI_17108,
SEGI_11927, SEGI_18247, SEGI_31068, SEGI_24968, SEGI_06002, SEGI_00969, SEGI_27486, SEGI_19159, SEGI_06224, SEGI_40322, SEGI_20793, SEGI_21471, SEGI_02890

Subfamily ABCC transporter (32):
SEGI_00972, SEGI_05233, SEGI_06201, SEGI_09332, SEGI_09574, SEGI_12527, SEGI_14462, SEGI_14554, SEGI_14852, SEGI_15065, SEGI_17623, SEGI_18786, SEGI_18793, SEGI_19829, SEGI_22428, SEGI_23165, SEGI_26289, SEGI_27401, SEGI_27410, SEGI_27453, SEGI_30107, SEGI_31892, SEGI_32175, SEGI_32257, SEGI_34748,
SEGI_34830, SEGI_36492, SEGI_39206, SEGI_40043, SEGI_40204, SEGI_40447, SEGI_40675

Subfamily ABCD transporter (3):
SEGI_14643, SEGI_16561, SEGI_28941

MapMan bin: Solute transport > primary active transport > ABC superfamily > ABC1 family
Identifier: 24.1.3.1
Parent bin: Solute transport > primary active transport > ABC superfamily
Child terms with annotated genes: Solute transport > primary active transport > ABC superfamily > ABC1 family > subfamily ABCB transporter (38); Solute transport > primary active transport > ABC superfamily > ABC1 family > subfamily ABCC transporter (32); Solute transport > primary active transport > ABC superfamily > ABC1 family > subfamily ABCD transporter (3)
